# Taurine and hypotaurine metabolism - Numenius arquata (Eurasian curlew)
KEGG pathway narq00430
Organism: Numenius arquata (Eurasian curlew) (Eukaryotes > Animals > Birds > other Neoaves)
Projected from a reference pathway through KEGG orthologs, so not all of it need apply to this organism.
Only part of this genome's gene assignments is listed here.
Class: Metabolism > Metabolism of other amino acids

Reactions
* L-Cysteine => 3-Sulfino-L-alanine. L-Cysteine + Oxygen <=> 3-Sulfino-L-alanine (R00893, EC 1.13.11.20). Catalysed by cysteine dioxygenase: CDO1 (141477058).
* L-Cysteate => Taurine. L-Cysteate <=> Taurine + CO2 (R01682, EC 4.1.1.15). Catalysed by glutamate decarboxylase: GAD1 (141463511), GAD2 (141470674).
* Taurine => 5-L-Glutamyl-taurine. (5-L-Glutamyl)-peptide + Taurine <=> Peptide + 5-L-Glutamyl-taurine (R01687, EC 2.3.2.2). Catalysed by gamma-glutamyltranspeptidase / glutathione hydrolase: GGT7 (141470929); gamma-glutamyltranspeptidase / glutathione hydrolase / leukotriene-C4 hydrolase: GGT1 (141472423), GGT5 (141472442).
* Taurine => Taurocholate. Choloyl-CoA + Taurine <=> CoA + Taurocholate (R03720, EC 2.3.1.65). Catalysed by bile acid-CoA:amino acid N-acyltransferase: 141465937.
* 3-Sulfino-L-alanine => Hypotaurine. 3-Sulfino-L-alanine <=> Hypotaurine + CO2 (R02466, EC 4.1.1.15). Catalysed by glutamate decarboxylase: GAD1, GAD2.
* Cysteamine => Hypotaurine. Cysteamine + Oxygen <=> Hypotaurine (R02467, EC 1.13.11.19). Catalysed by cysteamine dioxygenase: ADO (141469517).
